TRNA-queuosine biosynthesis in [Bacillus] selenitireducens MLS10

Class: tRNA modification. Proteins placed by automatic annotation (unreviewed entries).

Member: preQ1 synthase (EC 1.7.1.13). Genes: queF (Bsel_0027, D6XV20)
  7-aminomethyl-7-carbaguanine + 2 NADP(+) = 7-cyano-7-carbaguanine + 2 NADPH + 3 H(+) [RHEA:13409]
Member: tRNA-guanosine(34) preQ1 transglycosylase (EC 2.4.2.29). Genes: tgt (Bsel_2467, D6XWZ2)
  7-aminomethyl-7-carbaguanine + guanosine(34) in tRNA = 7-aminomethyl-7-carbaguanosine(34) in tRNA + guanine [RHEA:24104]
Member: S-adenosylmethionine:tRNA ribosyltransferase-isomerase (EC 2.4.99.17). Genes: queA (Bsel_2468, D6XWZ3)
  7-aminomethyl-7-carbaguanosine(34) in tRNA + S-adenosyl-L-methionine = epoxyqueuosine(34) in tRNA + adenine + L-methionine + 2 H(+) [RHEA:32155]
